Organism: Promicromonospora sukumoe. Proteins placed by automatic annotation (unreviewed entries).

Member: UDP-glucose 4-epimerase (EC 5.1.3.2). Genes: FHX71_001991 (A0A7W3PE08)
  UDP-alpha-D-glucose = UDP-alpha-D-galactose [RHEA:22168]

Pathway: galactose metabolism (carbohydrate metabolism) in Promicromonospora sukumoe.
